Organism: Cohnella candidum 18JY8-7, genome GCF_003713065.1 (Bacilli); 3 of 5 orthologous groups of one pathway present.

- XapA, Purine nucleoside phosphorylase (COG0005; EC 2.4.2.1): EAV92_RS09530 (WP_123040864.1, 274 aa), EAV92_RS11565 (WP_123041229.1, 274 aa)
  (1) a purine D-ribonucleoside + phosphate = a purine nucleobase + alpha-D-ribose 1-phosphate. (2) a purine 2'-deoxy-D-ribonucleoside + phosphate = a purine nucleobase + 2-deoxy-alpha-D-ribose 1-phosphate
- Apt, Adenine/guanine phosphoribosyltransferases (COG0503; EC 2.4.2.7): EAV92_RS11325 (WP_123041185.1, 190 aa), EAV92_RS11715 (WP_123041258.1, 170 aa), EAV92_RS19735 (WP_123042682.1, 273 aa), EAV92_RS22160 (WP_123043101.1, 190 aa)
  AMP + diphosphate = 5-phospho-alpha-D-ribose 1-diphosphate + adenine
- HptA, Hypoxanthine-guanine phosphoribosyltransferase (COG0634; EC 2.4.2.8): EAV92_RS19890 (WP_123042710.1, 180 aa)
  IMP + diphosphate = hypoxanthine + 5-phospho-alpha-D-ribose 1-diphosphate
Not found in this genome: DeoD (COG0813), Hpt1 (COG2236)

Pathway or system: Purine salvage.
